Pantothenate and CoA biosynthesis - Arcobacter acticola
KEGG pathway paco00770
Organism: Arcobacter acticola (Prokaryotes > Bacteria > Campylobacterota > Arcobacter)
The steps and any description are KEGG's general ones. This genome's genes are matched to them by orthology.
Class: Metabolism > Metabolism of cofactors and vitamins

Coenzyme A biosynthesis, pantothenate => CoA (module M00120, complete in this genome):
1. Pantothenate => D-4'-Phosphopantothenate. ATP + Pantothenate <=> ADP + D-4'-Phosphopantothenate (R03018, EC 2.7.1.33). Catalysed by type III pantothenate kinase: coaX (AACT_0516).
2. D-4'-Phosphopantothenate => (R)-4'-Phosphopantothenoyl-L-cysteine. CTP + D-4'-Phosphopantothenate + L-Cysteine <=> CMP + Diphosphate + (R)-4'-Phosphopantothenoyl-L-cysteine (R04231, EC 6.3.2.5). Catalysed by phosphopantothenoylcysteine decarboxylase / phosphopantothenate---cysteine ligase: dfp (AACT_2830).
3. (R)-4'-Phosphopantothenoyl-L-cysteine => Pantetheine 4'-phosphate. (R)-4'-Phosphopantothenoyl-L-cysteine <=> Pantetheine 4'-phosphate + CO2 (R03269, EC 4.1.1.36). Catalysed by phosphopantothenoylcysteine decarboxylase / phosphopantothenate---cysteine ligase: dfp.
4. Pantetheine 4'-phosphate <=> Dephospho-CoA. ATP + Pantetheine 4'-phosphate <=> Diphosphate + Dephospho-CoA (R03035, EC 2.7.7.3). Catalysed by pantetheine-phosphate adenylyltransferase: coaD (AACT_1320).
5. Dephospho-CoA => CoA. ATP + Dephospho-CoA <=> ADP + CoA (R00130, EC 2.7.1.24). Catalysed by dephospho-CoA kinase: coaE (AACT_0166).

Pantothenate biosynthesis, valine/L-aspartate => pantothenate (module M00119, partly present):
1. L-Valine <=> 3-Methyl-2-oxobutanoic acid. L-Valine + 2-Oxoglutarate <=> 3-Methyl-2-oxobutanoic acid + L-Glutamate (R01214, EC 2.6.1.42). Catalysed by branched-chain amino acid aminotransferase: ilvE (AACT_0186).
2. 3-Methyl-2-oxobutanoic acid => 2-Dehydropantoate. 5,10-Methylenetetrahydrofolate + 3-Methyl-2-oxobutanoic acid + H2O <=> Tetrahydrofolate + 2-Dehydropantoate (R01226, EC 2.1.2.11). Catalysed by 3-methyl-2-oxobutanoate hydroxymethyltransferase: panB (AACT_2328).
3. 2-Dehydropantoate <=> (R)-Pantoate. Reaction R02472. No gene is listed for this step.
4. New starting compound: L-Aspartate => beta-Alanine. L-Aspartate <=> beta-Alanine + CO2 (R00489, EC 4.1.1.11). Catalysed by aspartate 1-decarboxylase: panD (AACT_0693).
5. (R)-Pantoate + beta-Alanine => Pantothenate. ATP + (R)-Pantoate + beta-Alanine <=> AMP + Diphosphate + Pantothenate (R02473, EC 6.3.2.1). Catalysed by pantoate--beta-alanine ligase: panC (AACT_0394).

Further reactions:
- CoA + Apo-[acyl-carrier protein] => Acyl-carrier protein + Adenosine 3',5'-bisphosphate. CoA + Apo-[acyl-carrier protein] <=> Adenosine 3',5'-bisphosphate + Acyl-carrier protein (R01625, EC 2.7.8.7). Catalysed by holo-[acyl-carrier protein] synthase: acpS1 (AACT_0271), acpS2 (AACT_0396).
- Acyl-carrier protein => Pantetheine 4'-phosphate + Apo-[acyl-carrier protein]. Acyl-carrier protein + H2O <=> Pantetheine 4'-phosphate + Apo-[acyl-carrier protein] (R01623, EC 3.1.4.14). Catalysed by acyl carrier protein phosphodiesterase: AACT_1629.
- Pyruvate => (S)-2-Acetolactate. (S)-2-Acetolactate + CO2 <=> 2 Pyruvate (R00226, EC 2.2.1.6). Catalysed by acetolactate synthase I/II/III large subunit: ilvI (AACT_1580), als (AACT_2953); acetolactate synthase I/III small subunit: ilvH (AACT_1579).
- (S)-2-Acetolactate => (R)-2,3-Dihydroxy-3-methylbutanoate. (R)-2,3-Dihydroxy-3-methylbutanoate + NADP+ <=> (S)-2-Acetolactate + NADPH + H+ (R04439, EC 1.1.1.86). Catalysed by ketol-acid reductoisomerase: ilvC (AACT_0415).
- (R)-2,3-Dihydroxy-3-methylbutanoate => 3-Methyl-2-oxobutanoic acid. (R)-2,3-Dihydroxy-3-methylbutanoate <=> 3-Methyl-2-oxobutanoic acid + H2O (R04441, EC 4.2.1.9). Catalysed by dihydroxy-acid dehydratase: ilvD (AACT_2780).
- Pantetheine => Pantetheine 4'-phosphate. ATP + Pantetheine <=> ADP + Pantetheine 4'-phosphate (R02971, EC 2.7.1.33). Catalysed by type III pantothenate kinase: coaX.
- N-((R)-Pantothenoyl)-L-cysteine => (R)-4'-Phosphopantothenoyl-L-cysteine. ATP + N-((R)-Pantothenoyl)-L-cysteine <=> ADP + (R)-4'-Phosphopantothenoyl-L-cysteine (R04391, EC 2.7.1.33). Catalysed by type III pantothenate kinase: coaX.

Modules complete in this genome:
- Valine/isoleucine biosynthesis, pyruvate => valine / 2-oxobutanoate => isoleucine (M00019)
- Coenzyme A biosynthesis, pantothenate => CoA (M00120)
